One subsystem of Zymoseptoria_brevis_gca_000966595.ASM96659v1-M-810.5470989025437 (icakin/zt-temperature-prothioconazole), a genome-scale metabolic model of Zymoseptoria brevis: 19 reactions and 21 genes.
The model file names no subsystems; reactions are grouped by the subsystem or pathway that their identifiers have in BiGG, VMH, KEGG or MetaCyc, so a group may be only a fragment of its pathway.

1. L-Tyrosine:tRNA(Tyr) ligase (AMP-forming) (6.1.1.1)
   ATP(4-) + TRNA(Tyr) + L-tyrosine zwitterion => AMP(2-) + diphosphate(3-) + Tyr-tRNA(Tyr)  (cytosol)
   Genes: KJX98651

2. L-Methionine:tRNAMet ligase (AMP-forming) (6.1.1.10)
   ATP(4-) + L-methionine zwitterion + TRNA(Met) => AMP(2-) + Met-tRNA(Met) + diphosphate(3-)  (cytosol)
   Genes: KJY02077 or KJX98575

3. L-Serine:tRNA(Ser) ligase (AMP-forming) (6.1.1.11)
   ATP(4-) + L-serine zwitterion + TRNA(Ser) => AMP(2-) + diphosphate(3-) + Ser-tRNA(Ser)  (cytosol)
   Genes: KJY00593 or KJX96677

4. L-Aspartate:tRNA(Asp) ligase (AMP-forming) (6.1.1.12|6.1.1.23)
   L-aspartate + ATP(4-) + TRNA(Asp) => AMP(2-) + Asp-tRNA(Asp) + diphosphate(3-)  (cytosol)
   Genes: KJY00902

5. glycine:tRNA(Gly) ligase (AMP-forming) (6.1.1.14)
   ATP(4-) + glycine zwitterion + TRNA(Gly) => AMP(2-) + Gly-tRNA(Gly) + diphosphate(3-)  (cytosol)
   Genes: KJY02289

6. L-proline:tRNA(Pro) ligase (AMP-forming) (6.1.1.15)
   ATP(4-) + L-proline zwitterion + TRNA(Pro) => AMP(2-) + diphosphate(3-) + Pro-tRNA(Pro)  (cytosol)
   Genes: KJX93410

7. L-Cysteine:tRNA(Cys) ligase (AMP-forming) (6.1.1.16)
   ATP(4-) + L-cysteine zwitterion + TRNA(Cys) => AMP(2-) + Cys-tRNA(Cys) + diphosphate(3-)  (cytosol)
   Genes: KJX92155

8. L-Glutamine:tRNA(Gln) ligase (AMP-forming) (6.1.1.18)
   ATP(4-) + L-glutamine zwitterion + TRNA(Gln) => AMP(2-) + Gln-tRNA(Gln) + diphosphate(3-)  (cytosol)
   Genes: KJX97913

9. L-Arginine:tRNA(Arg) ligase (AMP-forming) (6.1.1.19)
   L-argininium + ATP(4-) + TRNA(Arg) => AMP(2-) + Arg-tRNA(Arg) + diphosphate(3-)  (cytosol)
   Genes: KJX97943

10. L-Tryptophan -tRNA(Trp) ligase (AMP-forming) (6.1.1.2)
   ATP(4-) + TRNA(Trp) + L-tryptophan zwitterion => AMP(2-) + diphosphate(3-) + Trp-tRNA(Trp)  (cytosol)
   Genes: KJY01755

11. L-Phenylalanine:tRNA(Ala) ligase (AMP-forming) (6.1.1.20)
   ATP(4-) + L-phenylalanine zwitterion + TRNA(Phe) => AMP(2-) + Phe-tRNA(Phe) + diphosphate(3-)  (cytosol)
   Genes: KJX96861

12. L-Histidine:tRNA(His) ligase (AMP-forming) (6.1.1.21)
   ATP(4-) + L-histidine zwitterion + TRNA(His) => AMP(2-) + His-tRNA(His) + diphosphate(3-)  (cytosol)
   Genes: KJY02475

13. L-Asparagine:tRNA(Asn) ligase (AMP-forming) (6.1.1.22)
   L-asparagine zwitterion + ATP(4-) + TRNA(Asn) => AMP(2-) + Asn-tRNA(Asn) + diphosphate(3-)  (cytosol)
   Genes: KJX98029

14. L-Threonine:tRNA(Thr) ligase (AMP-forming) (6.1.1.3)
   ATP(4-) + L-threonine zwitterion + TRNA(Thr) => AMP(2-) + diphosphate(3-) + Thr-tRNA(Thr)  (cytosol)
   Genes: KJX95208

15. L-Leucine:tRNA(Leu) ligase (AMP-forming) (6.1.1.4)
   ATP(4-) + L-leucine zwitterion + TRNA(Leu) => AMP(2-) + Leu-tRNA(Leu) + diphosphate(3-)  (cytosol)
   Genes: KJX97529

16. L-Isoleucine:tRNA(Ile) ligase (AMP-forming) (6.1.1.5)
   ATP(4-) + L-isoleucine zwitterion + TRNA(Ile) => AMP(2-) + Ile-tRNA(Ile) + diphosphate(3-)  (cytosol)
   Genes: KJX96238

17. L-lysine:tRNALys ligase (AMP-forming) (6.1.1.6)
   ATP(4-) + L-lysinium + TRNA(Lys) => AMP(2-) + Lys-tRNA(Lys) + diphosphate(3-)  (cytosol)
   Genes: KJY00711

18. L-Alanine:tRNA(Ala) ligase (AMP-forming) (6.1.1.7)
   L-alanine zwitterion + ATP(4-) + TRNA(Ala) => Ala-tRNA(Ala) + AMP(2-) + diphosphate(3-)  (cytosol)
   Genes: KJX96160

19. L-Valine:tRNAVal ligase (AMP-forming) (6.1.1.9)
   ATP(4-) + TRNA(Val) + L-valine zwitterion => AMP(2-) + diphosphate(3-) + Val-tRNA(Val)  (cytosol)
   Genes: KJY00225

Subsystem: Aminoacyl-tRNA biosynthesis